One CAZy family.
Activities in Family: N-acetylgalactosaminyltransferase (EC 2.4.1.-); UDP-GalNAc: β-1,4-N-acetylgalactosaminyltransferase (EC 2.4.1.-); UDP-GlcNAc: N-acetylglucosamine-β-1,4-N-acetylglucosaminyltransferase (EC 2.4.1.-); β-1,4-N-acetylgalactosaminyltransferase (EC 2.4.1.-); UDP-Gal: xylosylprotein β-1,4-galactosyltransferase (EC 2.4.1.133); UDP-GalNAc: β-1,3-glucuronyl-galactosylproteoglycan β-1,4-N-acetylgalactosaminyltransferase (EC 2.4.1.174); UDP-GalNAc: β-1,3-glucuronyl-N-acetylgalactosaminyl-proteoglycan β-1,4-N-acetylgalactosaminyltransferase (EC 2.4.1.175); Lactose synthase (EC 2.4.1.22); UDP-Gal: neolactotriaosylceramide β-1,4-galactosyltransferase (EC 2.4.1.275); UDP-Gal: β-N-acetylglucosaminylglycopeptide β-1,4-galactosyltransferase (EC 2.4.1.38); N-acetyllactosamine synthase (EC 2.4.1.90);
Mechanism: Inverting
3D Structure Status: GT-A

Characterized enzymes:
UDP-GalNAc: GlcNAc-β-1,4-N-acetylgalactosaminyltransferase (BmGalNAcT)), EC 2.4.1.- - Bombyx mori Fuyo x Tsukubane; GenBank BBK07951.1; UniProt G1UHW5
β-1,4-galactosyltransferase T1 (B4Gal-T1;GgtB2;GalT), EC 2.4.1.22, 2.4.1.38, 2.4.1.90 - Bos taurus; GenBank AAA30534.1; UniProt P08037; PDB 1FGX, 1FR8, 1J8W, 1J8X, 1J92, 1J94, 1JN8, 1JNA, 1JNC, 1KYB, 1L7W, 1NF5, 1NHE, 1NKH, 1NMM, 1NQI, 1NT7, 1NWG, 1O0R, 1O23, 1OQM, 1PZT, 1PZY, 1TVY, 1TW1, 1TW5, 1YRO, 2FYC, 2FYD, 4KRV
UDP-GalNAc: GlcNAc-β-1,4-N-acetylgalactosaminyltransferase (Bre-4;bGalNAcT;Y73E7A.7), EC 2.4.1.- - Caenorhabditis elegans Bristol N2; GenBank AAG23384.1; UniProt Q9GUM2
β-1,4-galactosyltransferase (Ci-b4Gal-T), EC 2.4.1.22 - Ciona intestinalis; GenBank BAB00635.1; UniProt Q9NDP2
β-1,4-N-acetylgalactosaminyltransferase A (beta4GalNAcTA;CG8536), EC 2.4.1.- - Drosophila melanogaster; GenBank AAD34746.1; UniProt Q7KN92
xylosylprotein β-4-galactosyltransferase I / 7 (bGalT7/CG11780), EC 2.4.1.133 - Drosophila melanogaster; GenBank AAF56377.1; UniProt Q8I6J0, Q8T3P3, Q9VBZ9; PDB 3LW6, 4LW3, 4LW6, 4M4K
β-1,4-N-acetylgalactosaminyltransferase B (beta4GalNAcTB;CG14517), EC 2.4.1.- - Drosophila melanogaster; GenBank AAF56843.1; UniProt Q86NU9, Q9VAQ8
β-1,4-galactosyltransferase CKI (ckGalT1), EC 2.4.1.38 - Gallus gallus; GenBank AAB05218.1; UniProt Q92074
β-1,4-galactosyltransferase CKII, EC 2.4.1.38 - Gallus gallus; GenBank AAB05217.1; UniProt Q92073
N-acetylgalactosaminyltransferase (B4GALNT4;NGalNAc-T1), EC 2.4.1.- - Homo sapiens; GenBank BAD06471.1; UniProt Q76KP1, Q96LV2
N-acetylgalactosaminyltransferase (B4GALNT3;bGalNAc-T3), EC 2.4.1.- - Homo sapiens; GenBank BAD02449.1; UniProt Q6L9W6, Q8N7T6
β-1,4-galactosyltransferase T2 (b4GalT2;beta4GalT-II), EC 2.4.1.22 - Homo sapiens; GenBank BAA75819.1; UniProt B3KQA5, B3KTP0, D3DPY6, O60909
β-1,4-galactosyltransferase T3 (b4GalT3;beta4GalT-III), EC 2.4.1.22 - Homo sapiens; GenBank BAA75820.1; UniProt A0A384NY44, A8K5Z0, B3KPV4, B3KRZ6, D3DVG3, O60512, Q71VA3
β-1,4-galactosyltransferase T5 (b4GalT5;beta4GalT-V), EC 2.4.1.22 - Homo sapiens; GenBank BAA25006.1; UniProt O43286
β-1,4-galactosyltransferase T4 (b4GalT4;beta4GalT-IV), EC 2.4.1.22, 2.4.1.275 - Homo sapiens; GenBank BAA75821.1; UniProt B2RAZ5, B3KM35, O60513
β-1,4-galactosyltransferase T6 (b4GalT6;beta4GalT-VI), EC 2.4.1.22 - Homo sapiens; GenBank BAA76273.2; UniProt B2RBX9, Q6NT00, Q8WZ95, Q9UBX8
UDP-Gal: β-GlcNAc β-1,4-galactosyltransferase T1 (b4GalT1;beta4GalT-I;GalT), EC 2.4.1.38, 2.4.1.90 - Homo sapiens; GenBank CAA39073.1; UniProt B2R710, B4DLB8, B7ZAH9, D3DRL2, P15291, Q86XA6, W6MEN3, W6MEN4; PDB 2AE7, 2AEC, 2AES, 2AGD, 2AH9, 2FY7, 2FYA, 2FYB, 3EE5, 4EE3, 4EE4, 4EE5, 4EEA, 4EEG, 4EEM, 4EEO, 4L41, 6FWT, 6FWU
UDP-Gal: xylosylprotein β-1,4-galactosyltransferase-I / VII / 7 (GalT-I;B4GALT7), EC 2.4.1.133 - Homo sapiens; GenBank AAH07317.1; UniProt B3KMT1, B3KN39, B3KTP5, Q9UBV7, Q9UBV7; PDB 4IRP, 4IRQ
chondroitin β-1,4 N-acetylgalactosaminyltransferase-2 (ChGn-2;CSGalNAcT-2;ChGalNAcT2;CSGALNACT2), EC 2.4.1.174 - Homo sapiens; GenBank AAH30268.1; UniProt A0A0S2Z5F5, A0A0S2Z5F9, A0A0S2Z5K4, B3KWL7, Q8N6G5
chondroitin sulfate synthase 3 (CSS3;ChSy-2;CHSY2), EC 2.4.1.175 - Homo sapiens; GenBank BAC98832.1; UniProt A2V663, Q70JA7; PDB 9O4G, 9Q8Z
chondroitin synthase 3 (ChSy-3;CHSY3;CHPF2;CSGlcAT;CSGLCA-T;KIAA1402), EC 2.4.1.175 - Homo sapiens; GenBank XP_039067.1; UniProt B3KPG6, G5E9W2, Q8VCJ5, Q9P2E5
chondroitin β-1,4-N-acetylgalactosaminyltransferase (ChGn-1;CSGalNAcT-1;ChGalNAcT1;CSGALNACT1;FLJ11264;ChGn), EC 2.4.1.174 - Homo sapiens; GenBank BAB85992.1; UniProt B3KNW4, Q8BJQ9, Q8TDX6
UDP-Gal: N-acetylglucosamine β-1,4-galactosyltransferase (fragment), EC 2.4.1.22 - Leishmania donovani; GenBank ABO70333.1; UniProt A9XBL4
β-1,4-N-acetylglucosaminyltransferase (fragment), EC 2.4.1.- - Lymnaea stagnalis; GenBank AAP66234.1; UniProt Q09323
β-1,4-galactosyltransferase T6, EC 2.4.1.22 - Mus musculus; GenBank AAD41694.1; UniProt Q3TPM8, Q3TQ34, Q3UUA9, Q3UUN1, Q9WVK5
β-1,4-galactosyltransferase T1 (B4galt1), EC 2.4.1.22, 2.4.1.38, 2.4.1.90 - Mus musculus; GenBank AAA37297.1; UniProt P15535, Q3TJS1, Q3U478
β-1,4-galactosyltransferase T5 (b4GalT5;beta4GalT-V), EC 2.4.1.22 - Mus musculus; GenBank AAF22223.1; UniProt Q3U7I0, Q9JMK0, Q9QY11
β-1,4-galactosyltransferase T4, EC 2.4.1.275 - Mus musculus; GenBank AAF22222.1; UniProt A6X8Z7, Q3UW35, Q9JJ04, Q9JJ04
β-1,4-galactosyltransferase T3, EC 2.4.1.22 - Mus musculus; GenBank AAF22221.1; UniProt Q3U260, Q91YY2, Q91YY2
β-1,4-galactosyltransferase T6 (B4GalT6), EC 2.4.1.38 - Rattus norvegicus; GenBank AAC24515.1; UniProt A6J2G4, O88419
UDP-GalNAc: (mono-/di-) β-1,4-N-acetylgalactosaminyltransferase (b4GalNAcT), EC 2.4.1.- - Trichoplusia ni; GenBank AAT11926.1; UniProt Q6J4T9

Name of this entry: GlycosylTransferase family GT7.